Organism: Mesorhizobium hawassense. Proteins placed by automatic annotation (unreviewed entries).

Member: glucose-6-phosphate isomerase (EC 5.3.1.9). Genes: pgi (DPM33_07485, A0A330HTL7)
  alpha-D-glucose 6-phosphate = beta-D-fructose 6-phosphate [RHEA:11816]
Member: triose-phosphate isomerase (EC 5.3.1.1). Genes: tpiA (DPM33_34605, A0A330H801), DPM33_11920 (A0A330HVI4)
  D-glyceraldehyde 3-phosphate = dihydroxyacetone phosphate [RHEA:18585]
Member: phosphoenolpyruvate carboxykinase (ATP) (EC 4.1.1.49). Genes: pckA (DPM33_10050, A0A330HY21)
  oxaloacetate + ATP = phosphoenolpyruvate + ADP + CO2 [RHEA:18617]
Member: pyruvate carboxylase (EC 6.4.1.1). Genes: pyc (DPM33_26480, A0A330HI46)
  hydrogencarbonate + pyruvate + ATP = oxaloacetate + ADP + phosphate + H(+) [RHEA:20844]

Pathway: gluconeogenesis (carbohydrate biosynthesis) in Mesorhizobium hawassense.
